AGORA2 Klebsiella michiganensis 10 5250: Histidine metabolism
Organism: Klebsiella michiganensis 10 5250
15 reactions and 15 genes.
Reactions are grouped by the subsystem they have in other AGORA2 strains.

1. ATP phosphoribosyltransferase, EC 2.4.2.17
   ATP + 5-Phospho-alpha-D-ribose 1-diphosphate -> Diphosphate + 1-(5-Phosphoribosyl)-ATP  (cytoplasm)
   Genes: Klebsiella_michiganensis_10_5250__.RAST.CDS.1469

2. phosphoribosyl-ATP pyrophosphatase, EC 3.6.1.31
   H2O + 1-(5-Phosphoribosyl)-ATP -> H+ + Diphosphate + 1-(5-Phosphoribosyl)-AMP  (cytoplasm)
   Genes: Klebsiella_michiganensis_10_5250__.RAST.CDS.1476 and Klebsiella_michiganensis_10_5250__.RAST.CDS.1476

3. phosphoribosyl-AMP cyclohydrolase, EC 3.5.4.19
   H2O + 1-(5-Phosphoribosyl)-AMP -> 1-(5-Phosphoribosyl)-5-[(5-phosphoribosylamino)methylideneamino]imidazole-4-carboxamide  (cytoplasm)
   Genes: Klebsiella_michiganensis_10_5250__.RAST.CDS.1476 and Klebsiella_michiganensis_10_5250__.RAST.CDS.1476

4. 1-(5-phosphoribosyl)-5-[(5-phosphoribosylamino)methylideneamino)imidazole-4-carboxamide isomerase, EC 5.3.1.16
   1-(5-Phosphoribosyl)-5-[(5-phosphoribosylamino)methylideneamino]imidazole-4-carboxamide <-> 5-[(5-phospho-1-deoxyribulos-1-ylamino)methylideneamino]-1-(5-phosphoribosyl)imidazole-4-carboxamide  (cytoplasm)
   Genes: Klebsiella_michiganensis_10_5250__.RAST.CDS.1474

5. Imidazole-glycerol-3-phosphate synthase, EC 2.4.2.-
   L-glutamine + 5-[(5-phospho-1-deoxyribulos-1-ylamino)methylideneamino]-1-(5-phosphoribosyl)imidazole-4-carboxamide -> 5-Amino-1-(5-Phospho-D-ribosyl)imidazole-4-carboxamide + D-erythro-1-(Imidazol-4-yl)glycerol 3-phosphate + L-glutamate + H+  (cytoplasm)
   Genes: Klebsiella_michiganensis_10_5250__.RAST.CDS.1475 and Klebsiella_michiganensis_10_5250__.RAST.CDS.1473

6. imidazoleglycerol-phosphate dehydratase, EC 4.2.1.19
   D-erythro-1-(Imidazol-4-yl)glycerol 3-phosphate -> H2O + 3-(Imidazol-4-yl)-2-oxopropyl phosphate  (cytoplasm)
   Genes: Klebsiella_michiganensis_10_5250__.RAST.CDS.1472

7. Histidinol-phosphate aminotransferase (EC 2.6.1.9)
   2-Oxoglutarate + L-Histidinol phosphate <-> L-glutamate + 3-(Imidazol-4-yl)-2-oxopropyl phosphate  (cytoplasm)
   Genes: Klebsiella_michiganensis_10_5250__.RAST.CDS.1471 and unknown gene

8. histidinol-phosphatase, EC 3.1.3.15
   H2O + L-Histidinol phosphate -> L-Histidinol + phosphate  (cytoplasm)
   Genes: Klebsiella_michiganensis_10_5250__.RAST.CDS.1472

9. L-histidinol:NAD+ oxidoreductase
   L-Histidinol + NAD+ <-> H+ + L-Histidinal + NADH  (cytoplasm)
   Genes: Klebsiella_michiganensis_10_5250__.RAST.CDS.1470

10. L-histidinal:NAD+ oxidoreductase
   H2O + L-Histidinal + NAD+ -> 2 H+ + L-histidine + NADH  (cytoplasm)
   Genes: Klebsiella_michiganensis_10_5250__.RAST.CDS.1470

11. Histidase, EC 4.3.1.3
   L-histidine -> Ammonium + Urocanate  (cytoplasm)
   Genes: Klebsiella_michiganensis_10_5250__.RAST.CDS.5143

12. Urocanase, EC 4.2.1.49
   H2O + Urocanate -> 4-Imidazolone-5-propanoate  (cytoplasm)
   Genes: Klebsiella_michiganensis_10_5250__.RAST.CDS.5142

13. Imidazolonepropionase, EC 3.5.2.7
   4-Imidazolone-5-propanoate + H2O -> N-Formimidoyl-L-glutamate + H+  (cytoplasm)
   Genes: Klebsiella_michiganensis_10_5250__.RAST.CDS.5139

14. formimidoylglutamase, EC 3.5.3.8
   N-Formimidoyl-L-glutamate + H2O + H+ -> Formamide + L-glutamate  (cytoplasm)
   Genes: Klebsiella_michiganensis_10_5250__.RAST.CDS.5140

15. Imidazole Acetaldeyde Dehydrogenase, EC 1.2.1.3
   H2O + imidazole-4-acetaldehyde + NAD+ -> 2 H+ + imidazol-4-ylacetate + NADH  (cytoplasm)
   Genes: Klebsiella_michiganensis_10_5250__.RAST.CDS.2569 or Klebsiella_michiganensis_10_5250__.RAST.CDS.2143 or Klebsiella_michiganensis_10_5250__.RAST.CDS.1980

Genes: Klebsiella_michiganensis_10_5250__.RAST.CDS.1469, Klebsiella_michiganensis_10_5250__.RAST.CDS.5140, Klebsiella_michiganensis_10_5250__.RAST.CDS.5143, Klebsiella_michiganensis_10_5250__.RAST.CDS.1470, Klebsiella_michiganensis_10_5250__.RAST.CDS.1472, Klebsiella_michiganensis_10_5250__.RAST.CDS.1471, Klebsiella_michiganensis_10_5250__.RAST.CDS.1475, Klebsiella_michiganensis_10_5250__.RAST.CDS.1473, Klebsiella_michiganensis_10_5250__.RAST.CDS.2569, Klebsiella_michiganensis_10_5250__.RAST.CDS.2143, Klebsiella_michiganensis_10_5250__.RAST.CDS.1980, Klebsiella_michiganensis_10_5250__.RAST.CDS.5139, Klebsiella_michiganensis_10_5250__.RAST.CDS.1476, Klebsiella_michiganensis_10_5250__.RAST.CDS.1474, Klebsiella_michiganensis_10_5250__.RAST.CDS.5142